# Protein biosynthesis > translation initiation > Pre-Initiation Complex (PIC) module > eIF1 PIC assembly factor activity > assembly factor (eIF1A)

Organism: Eragrostis curvula
Source: MapMan bin assignment (PLAZA 5.0)

Genes assigned to this bin (1):
- EJB05_51330

Identifier: 17.4.1.1.2
Parent bin: Protein biosynthesis > translation initiation > Pre-Initiation Complex (PIC) module > eIF1 PIC assembly factor activity
